Phosphatidylinositol signaling system - Alexandromys fortis (reed vole)
KEGG pathway mfot04070
Organism: Alexandromys fortis (reed vole) (Eukaryotes > Animals > Mammals > Rodents)
Derived from the reference map by orthology, which does not show that the pathway is active here.
Class: Environmental Information Processing > Signal transduction

## Reactions
  1D-myo-Inositol 3-phosphate => myo-Inositol. 1D-myo-Inositol 3-phosphate + H2O <=> myo-Inositol + Orthophosphate (R01187, EC 3.1.3.25). Catalysed by myo-inositol-1(or 4)-monophosphatase: Impa2 (126511048), 126512553, Impa1 (126513361).
  myo-Inositol + CDP-diacylglycerol => 1-Phosphatidyl-D-myo-inositol. CDP-diacylglycerol + myo-Inositol <=> CMP + 1-Phosphatidyl-D-myo-inositol (R01802, EC 2.7.8.11). Catalysed by CDP-diacylglycerol--inositol 3-phosphatidyltransferase: Cdipt (126515965).
  1-Phosphatidyl-D-myo-inositol => 1,2-Diacyl-sn-glycerol + Inositol 1-phosphate. 1-Phosphatidyl-D-myo-inositol + H2O <=> Inositol 1-phosphate + 1,2-Diacyl-sn-glycerol (R03332, EC 3.1.4.11). Catalysed by phosphatidylinositol phospholipase C, gamma-1: Plcg1 (126506998); phosphatidylinositol phospholipase C, delta: Plcd4 (126492923), Plcd1 (126501088), Plcd3 (126510157); phosphatidylinositol phospholipase C, beta: Plcb1 (126494829), Plcb4 (126496688), Plcb2 (126496753), Plcb3 (126498359); phosphatidylinositol phospholipase C, gamma-2: Plcg2 (126502936); phosphatidylinositol phospholipase C, epsilon: Plce1 (126510646); phosphatidylinositol phospholipase C, zeta: Plcz1 (126497264).
  Inositol 1-phosphate => myo-Inositol. Inositol 1-phosphate + H2O <=> myo-Inositol + Orthophosphate (R01185, EC 3.1.3.25). Catalysed by myo-inositol-1(or 4)-monophosphatase: Impa2, 126512553, Impa1.
  1,2-Diacyl-sn-glycerol => Phosphatidate. ATP + 1,2-Diacyl-sn-glycerol <=> ADP + Phosphatidate (R02240, EC 2.7.1.107). Catalysed by diacylglycerol kinase (ATP): Dgkd (126489057), Dgkz (126489751), Dgka (126491998), 126504264, Dgki (126505263), Dgkq (126509748), Dgke (126510277), Dgkb (126511536), Dgkk (126512914).
  Phosphatidate => CDP-diacylglycerol. CTP + Phosphatidate <=> Diphosphate + CDP-diacylglycerol (R01799, EC 2.7.7.41). Catalysed by phosphatidate cytidylyltransferase: Cds2 (126496618), Cds1 (126509737).
  1-Phosphatidyl-D-myo-inositol => 1-Phosphatidyl-1D-myo-inositol 4-phosphate. ATP + 1-Phosphatidyl-D-myo-inositol <=> ADP + 1-Phosphatidyl-1D-myo-inositol 4-phosphate (R03361, EC 2.7.1.67). Catalysed by phosphatidylinositol 4-kinase A: Pi4ka (126489026); phosphatidylinositol 4-kinase type 2: Pi4k2a (126503735), Pi4k2b (126506433); phosphatidylinositol 4-kinase B: Pi4kb (126489931).
  1-Phosphatidyl-1D-myo-inositol 4-phosphate => 1-Phosphatidyl-D-myo-inositol 4,5-bisphosphate. ATP + 1-Phosphatidyl-1D-myo-inositol 4-phosphate <=> ADP + 1-Phosphatidyl-D-myo-inositol 4,5-bisphosphate (R03469, EC 2.7.1.68). Catalysed by 1-phosphatidylinositol-4-phosphate 5-kinase: Pip5k1c (126489290), Pip5k1a (126489992), Pip5k1b (126511428).
  1-Phosphatidyl-D-myo-inositol 4,5-bisphosphate => D-myo-Inositol 1,4,5-trisphosphate + 1,2-Diacyl-sn-glycerol. 1-Phosphatidyl-D-myo-inositol 4,5-bisphosphate + H2O <=> D-myo-Inositol 1,4,5-trisphosphate + 1,2-Diacyl-sn-glycerol (R03435, EC 3.1.4.11). Catalysed by phosphatidylinositol phospholipase C, gamma-1: Plcg1; phosphatidylinositol phospholipase C, delta: Plcd4, Plcd1, Plcd3; phosphatidylinositol phospholipase C, beta: Plcb1, Plcb4, Plcb2, Plcb3; phosphatidylinositol phospholipase C, gamma-2: Plcg2; phosphatidylinositol phospholipase C, epsilon: Plce1; phosphatidylinositol phospholipase C, zeta: Plcz1.
  D-myo-Inositol 1,4,5-trisphosphate => 1D-myo-Inositol 1,4-bisphosphate. D-myo-Inositol 1,4,5-trisphosphate + H2O <=> 1D-myo-Inositol 1,4-bisphosphate + Orthophosphate (R03394, EC 3.1.3.56). Catalysed by inositol polyphosphate 5-phosphatase INPP5A: Inpp5a (126498387).
  1D-myo-Inositol 1,4-bisphosphate => myo-Inositol 4-phosphate. 1D-myo-Inositol 1,3,4-trisphosphate + H2O <=> D-myo-Inositol 3,4-bisphosphate + Orthophosphate (R03427, EC 3.1.3.57). Catalysed by inositol polyphosphate 1-phosphatase: Inpp1 (126511834).
  myo-Inositol 4-phosphate => myo-Inositol. myo-Inositol 4-phosphate + H2O <=> myo-Inositol + Orthophosphate (R01186, EC 3.1.3.25). Catalysed by myo-inositol-1(or 4)-monophosphatase: Impa2, 126512553, Impa1.
  D-myo-Inositol 1,4,5-trisphosphate => 1D-myo-Inositol 1,3,4,5-tetrakisphosphate. ATP + D-myo-Inositol 1,4,5-trisphosphate <=> ADP + 1D-myo-Inositol 1,3,4,5-tetrakisphosphate (R03433, EC 2.7.1.127). Catalysed by 1D-myo-inositol-triphosphate 3-kinase: Itpkc (126492563), Itpka (126496848), Itpkb (126502129).
  1D-myo-Inositol 1,3,4,5-tetrakisphosphate => 1D-myo-Inositol 1,3,4-trisphosphate. 1D-myo-Inositol 1,3,4,5-tetrakisphosphate + H2O <=> 1D-myo-Inositol 1,3,4-trisphosphate + Orthophosphate (R03430, EC 3.1.3.56). Catalysed by inositol polyphosphate 5-phosphatase INPP5A: Inpp5a.
  1D-myo-Inositol 1,3,4-trisphosphate => D-myo-Inositol 3,4-bisphosphate. 1D-myo-Inositol 1,4-bisphosphate + H2O <=> myo-Inositol 4-phosphate + Orthophosphate (R03393, EC 3.1.3.57). Catalysed by inositol polyphosphate 1-phosphatase: Inpp1.
  1D-myo-Inositol 1,3,4-trisphosphate => 1D-myo-Inositol 1,3,4,6-tetrakisphosphate. ATP + 1D-myo-Inositol 1,3,4-trisphosphate <=> ADP + 1D-myo-Inositol 1,3,4,6-tetrakisphosphate (R03429, EC 2.7.1.159). Catalysed by inositol-1,3,4-trisphosphate 5/6-kinase / inositol-tetrakisphosphate 1-kinase: Itpk1 (126507269).
  1D-myo-Inositol 1,3,4,6-tetrakisphosphate => 1D-myo-Inositol 1,3,4,5,6-pentakisphosphate. ATP + 1D-myo-Inositol 1,3,4,6-tetrakisphosphate <=> ADP + 1D-myo-Inositol 1,3,4,5,6-pentakisphosphate (R03478, EC 2.7.1.140). Catalysed by inositol-polyphosphate multikinase: Ipmk (126499248).
  1D-myo-Inositol 1,3,4,5,6-pentakisphosphate => Phytic acid. Phytic acid + ADP <=> 1D-myo-Inositol 1,3,4,5,6-pentakisphosphate + ATP (R05202, EC 2.7.1.158). Catalysed by inositol-pentakisphosphate 2-kinase: Ippk (126503025).
  Phytic acid => 1-Diphosinositol pentakisphosphate. ATP + Phytic acid <=> ADP + 1-Diphosinositol pentakisphosphate (R05799, EC 2.7.4.24). Catalysed by inositol-hexakisphosphate/diphosphoinositol-pentakisphosphate 1-kinase: 126495721, Ppip5k2 (126508293).
  1-Diphosinositol pentakisphosphate => 1D-myo-Inositol 1,5-bis(diphosphate) 2,3,4,6-tetrakisphosphate. ATP + 1-Diphosinositol pentakisphosphate <=> ADP + 1D-myo-Inositol 1,5-bis(diphosphate) 2,3,4,6-tetrakisphosphate (R10548, EC 2.7.4.21). Catalysed by inositol-hexakisphosphate 5-kinase: Ip6k3 (126499714), Ip6k1 (126499859), Ip6k2 (126499911).
  Phytic acid => 5-PP-InsP5. ATP + Phytic acid <=> ADP + 5-PP-InsP5 (R09087, EC 2.7.4.21). Catalysed by inositol-hexakisphosphate 5-kinase: Ip6k3, Ip6k1, Ip6k2.
  5-PP-InsP5 => 1D-myo-Inositol 1,5-bis(diphosphate) 2,3,4,6-tetrakisphosphate. ATP + 5-PP-InsP5 <=> ADP + 1D-myo-Inositol 1,5-bis(diphosphate) 2,3,4,6-tetrakisphosphate (R08964, EC 2.7.4.24). Catalysed by inositol-hexakisphosphate/diphosphoinositol-pentakisphosphate 1-kinase: 126495721, Ppip5k2.
  1D-myo-Inositol 1,3,4-trisphosphate => D-myo-Inositol 1,3-bisphosphate. 1D-myo-Inositol 1,3,4-trisphosphate + H2O <=> D-myo-Inositol 1,3-bisphosphate + Orthophosphate (R10950, EC 3.1.3.66). Catalysed by inositol polyphosphate-4-phosphatase: Inpp4a (126496929), Inpp4b (126513244).
  D-myo-Inositol 1,3-bisphosphate => Inositol 1-phosphate. D-myo-Inositol 1,3-bisphosphate + H2O <=> Inositol 1-phosphate + Orthophosphate (R03330, EC 3.1.3.64). Catalysed by myotubularin: Mtm1 (126489403).
  1D-myo-Inositol 1,3,4,5-tetrakisphosphate => 1D-myo-Inositol 1,3,4,5,6-pentakisphosphate. ATP + 1D-myo-Inositol 1,3,4,5-tetrakisphosphate <=> ADP + 1D-myo-Inositol 1,3,4,5,6-pentakisphosphate (R10953, EC 2.7.1.151). Catalysed by inositol-polyphosphate multikinase: Ipmk.
  D-myo-Inositol 1,4,5-trisphosphate => 1D-myo-Inositol 1,4,5,6-tetrakisphosphate. ATP + D-myo-Inositol 1,4,5-trisphosphate <=> ADP + 1D-myo-Inositol 1,4,5,6-tetrakisphosphate (R05800, EC 2.7.1.151). Catalysed by inositol-polyphosphate multikinase: Ipmk.
  1D-myo-Inositol 1,4,5,6-tetrakisphosphate => 1D-myo-Inositol 1,3,4,5,6-pentakisphosphate. ATP + 1D-myo-Inositol 1,4,5,6-tetrakisphosphate <=> ADP + 1D-myo-Inositol 1,3,4,5,6-pentakisphosphate (R05801, EC 2.7.1.151). Catalysed by inositol-polyphosphate multikinase: Ipmk.
  1-Phosphatidyl-D-myo-inositol 4,5-bisphosphate => 1-Phosphatidyl-1D-myo-inositol 4-phosphate. 1-Phosphatidyl-D-myo-inositol 4,5-bisphosphate + H2O <=> 1-Phosphatidyl-1D-myo-inositol 4-phosphate + Orthophosphate (R04404, EC 3.1.3.36). Catalysed by inositol polyphosphate 5-phosphatase INPP5B/F: Ocrl (126489619), Inpp5b (126513142); inositol polyphosphate 5-phosphatase INPP5E: Inpp5e (126509284); synaptojanin: Synj2 (126497638), Synj1 (126515244).
  1-Phosphatidyl-1D-myo-inositol 4-phosphate => 1-Phosphatidyl-1D-myo-inositol 3,4-bisphosphate. ATP + 1-Phosphatidyl-1D-myo-inositol 4-phosphate <=> ADP + 1-Phosphatidyl-1D-myo-inositol 3,4-bisphosphate (R05795, EC 2.7.1.154). Catalysed by phosphatidylinositol-4-phosphate 3-kinase: Pik3c2g (126497252), Pik3c2a (126502283), Pik3c2b (126505056); phosphoinositide-3-kinase regulatory subunit alpha/beta/delta: Pik3r2 (126491758), Pik3r3 (126494148), Pik3r1 (126512534).
  1-Phosphatidyl-1D-myo-inositol 3,4-bisphosphate => 1-Phosphatidyl-1D-myo-inositol 3-phosphate. D-myo-Inositol 3,4-bisphosphate + H2O <=> 1D-myo-Inositol 3-phosphate + Orthophosphate (R04372, EC 3.1.3.66). Catalysed by inositol polyphosphate-4-phosphatase: Inpp4a, Inpp4b.
  1-Phosphatidyl-1D-myo-inositol 3-phosphate => 1-Phosphatidyl-D-myo-inositol. 1-Phosphatidyl-1D-myo-inositol 3-phosphate + H2O <=> 1-Phosphatidyl-D-myo-inositol + Orthophosphate (R03363, EC 3.1.3.64). Catalysed by myotubularin: Mtm1.
  1-Phosphatidyl-D-myo-inositol => 1-Phosphatidyl-1D-myo-inositol 3-phosphate. ATP + 1-Phosphatidyl-D-myo-inositol <=> ADP + 1-Phosphatidyl-1D-myo-inositol 3-phosphate (R03362, EC 2.7.1.137, 2.7.1.154). Catalysed by phosphatidylinositol 3-kinase: Pik3c3 (126497180); phosphatidylinositol-4-phosphate 3-kinase: Pik3c2g, Pik3c2a, Pik3c2b; phosphoinositide-3-kinase regulatory subunit alpha/beta/delta: Pik3r2, Pik3r3, Pik3r1.
  1-Phosphatidyl-1D-myo-inositol 3-phosphate => 1-Phosphatidyl-1D-myo-inositol 3,5-bisphosphate. ATP + 1-Phosphatidyl-1D-myo-inositol 3-phosphate <=> ADP + 1-Phosphatidyl-1D-myo-inositol 3,5-bisphosphate (R05802, EC 2.7.1.150). Catalysed by 1-phosphatidylinositol-3-phosphate 5-kinase: Pikfyve (126508803).
  1-Phosphatidyl-1D-myo-inositol 3,5-bisphosphate => 1-Phosphatidyl-1D-myo-inositol 5-phosphate. 1-Phosphatidyl-1D-myo-inositol 3,5-bisphosphate + H2O <=> 1-Phosphatidyl-1D-myo-inositol 5-phosphate + Orthophosphate (R10928, EC 3.1.3.95). Catalysed by myotubularin: Mtm1; myotubularin-related protein 1/2: Mtmr1 (126489396), Mtmr2 (126513673); myotubularin-related protein 3/4: Mtmr3 (126500842), Mtmr4 (126510299); myotubularin-related protein 6/7/8: Mtmr7 (126504846), Mtmr6 (126507639); myotubularin-related protein 14: Mtmr14 (126505570).
  1-Phosphatidyl-1D-myo-inositol 5-phosphate => 1-Phosphatidyl-D-myo-inositol 4,5-bisphosphate. ATP + 1-Phosphatidyl-1D-myo-inositol 5-phosphate <=> ADP + 1-Phosphatidyl-D-myo-inositol 4,5-bisphosphate (R05803, EC 2.7.1.149). Catalysed by 1-phosphatidylinositol-5-phosphate 4-kinase: Pip4k2a (126507854), Pip4k2b (126510360), Pip4k2c (126514731).
  1-Phosphatidyl-D-myo-inositol 4,5-bisphosphate => Phosphatidylinositol-3,4,5-trisphosphate. ATP + 1-Phosphatidyl-D-myo-inositol 4,5-bisphosphate <=> ADP + Phosphatidylinositol-3,4,5-trisphosphate (R04545, EC 2.7.1.153). Catalysed by phosphatidylinositol-4,5-bisphosphate 3-kinase catalytic subunit alpha/beta/delta: Pik3ca (126499173), Pik3cb (126499912), Pik3cd (126508229); phosphoinositide-3-kinase regulatory subunit alpha/beta/delta: Pik3r2, Pik3r3, Pik3r1.
  1-Phosphatidyl-D-myo-inositol 4,5-bisphosphate => 1-Phosphatidyl-1D-myo-inositol 5-phosphate. 1-Phosphatidyl-D-myo-inositol 4,5-bisphosphate + H2O <=> 1-Phosphatidyl-1D-myo-inositol 5-phosphate + Orthophosphate (R08981, EC 3.1.3.78). Catalysed by phosphatidylinositol-4,5-bisphosphate 4-phosphatase: Pip4p1 (126492851), Pip4p2 (126515920).
  Phosphatidylinositol-3,4,5-trisphosphate => 1-Phosphatidyl-1D-myo-inositol 3,4-bisphosphate. Phosphatidylinositol-3,4,5-trisphosphate + H2O <=> 1-Phosphatidyl-1D-myo-inositol 3,4-bisphosphate + Orthophosphate (R09827, EC 3.1.3.36, 3.1.3.86). Catalysed by inositol polyphosphate 5-phosphatase INPP5B/F: Ocrl, Inpp5b; phosphatidylinositol-3,4,5-trisphosphate 5-phosphatase 1: Inpp5d (126489058); phosphatidylinositol-3,4,5-trisphosphate 5-phosphatase 2: Inppl1 (126488840); inositol polyphosphate 5-phosphatase INPP5E: Inpp5e; synaptojanin: Synj2, Synj1.
  1-Phosphatidyl-1D-myo-inositol 3,4-bisphosphate => 1-Phosphatidyl-1D-myo-inositol 4-phosphate. 1-Phosphatidyl-1D-myo-inositol 3,4-bisphosphate + H2O <=> 1-Phosphatidyl-1D-myo-inositol 4-phosphate + Orthophosphate (R06875, EC 3.1.3.64). Catalysed by myotubularin: Mtm1.
  1-Phosphatidyl-1D-myo-inositol 4-phosphate => 1,2-Diacyl-sn-glycerol + 1D-myo-Inositol 1,4-bisphosphate. 1-Phosphatidyl-1D-myo-inositol 4-phosphate + H2O <=> 1D-myo-Inositol 1,4-bisphosphate + 1,2-Diacyl-sn-glycerol (R10952, EC 3.1.4.11). Catalysed by phosphatidylinositol phospholipase C, gamma-1: Plcg1; phosphatidylinositol phospholipase C, delta: Plcd4, Plcd1, Plcd3; phosphatidylinositol phospholipase C, beta: Plcb1, Plcb4, Plcb2, Plcb3; phosphatidylinositol phospholipase C, gamma-2: Plcg2; phosphatidylinositol phospholipase C, epsilon: Plce1; phosphatidylinositol phospholipase C, zeta: Plcz1.
  1-Phosphatidyl-1D-myo-inositol 4-phosphate => 1-Phosphatidyl-D-myo-inositol. 1-Phosphatidyl-1D-myo-inositol 4-phosphate + H2O <=> 1-Phosphatidyl-D-myo-inositol + Orthophosphate (R11680, EC 3.1.3.-). Catalysed by phosphatidylinositol 4-phosphatase: Sacm1l (126501039); phosphatidylinositol 4-phosphatase: Inpp5f (126515858).
  1-Phosphatidyl-D-myo-inositol => 1-Phosphatidyl-1D-myo-inositol 5-phosphate. ATP + 1-Phosphatidyl-D-myo-inositol <=> ADP + 1-Phosphatidyl-1D-myo-inositol 5-phosphate (R10951, EC 2.7.1.150). Catalysed by 1-phosphatidylinositol-3-phosphate 5-kinase: Pikfyve.

## Other genes on the map
  Calm3 (126494792): calmodulin-3 [K02183]
  Calm2 (126504141): calmodulin-2 [K02183]
  126506775: calmodulin-like protein 3 [K02183]
  126506795: calmodulin-4-like isoform X1 [K02183]
  Calm1 (126507242): calmodulin-1 [K02183]
  Calml4 (126507402): calmodulin-like protein 4 isoform X1 [K02183]
  Prkca (126514970): protein kinase C alpha type [K02677; EC 2.7.11.13]
  Itpr1 (126490074): inositol 1,4,5-triphosphate receptor type 1 [K04958]
  Itpr2 (126515231): inositol 1,4,5-triphosphate receptor type 2 [K04959]
  Itpr3 (126499493): inositol 1,4,5-triphosphate receptor type 3 [K04960]
  Bpnt2 (126515557): Golgi-resident adenosine 3',5'-bisphosphate 3'-phosphatase [K15759; EC 3.1.3.7]
  Prkcb (126502354): protein kinase C beta type isoform X1 [K19662; EC 2.7.11.13]
  Prkcg (126493096): protein kinase C gamma type [K19663; EC 2.7.11.13]
